A KEGG organism pathway
Organism: Allomuricauda ruestringensis (Prokaryotes > Bacteria > Bacteroidota > Flagellimonas)
Derived from the reference map by orthology, which does not show that the pathway is active here.

Reaction sequence 1 (genes listed for only part of it):
1) Acetyl-CoA => Pyruvate. Reaction R01196 or R10866. No gene is listed for this step.
2) Pyruvate => Phosphoenolpyruvate. ATP + Pyruvate + H2O <=> AMP + Phosphoenolpyruvate + Orthophosphate (R00199, EC 2.7.9.2). Catalysed by pyruvate, water dikinase: Murru_0452, Murru_2687. Alternatively: ATP + Pyruvate + Orthophosphate <=> AMP + Phosphoenolpyruvate + Diphosphate (R00206, EC 2.7.9.1). Catalysed by pyruvate, orthophosphate dikinase: Murru_2866.
3) Phosphoenolpyruvate => Oxaloacetate. Orthophosphate + Oxaloacetate <=> H2O + Phosphoenolpyruvate + CO2 (R00345, EC 4.1.1.31). Catalysed by phosphoenolpyruvate carboxylase: Murru_2129.
4) Oxaloacetate => (S)-Malate. (S)-Malate + NAD+ <=> Oxaloacetate + NADH + H+ (R00342, EC 1.1.1.37). Catalysed by malate dehydrogenase: Murru_0501.
5) (S)-Malate <=> Fumarate. (S)-Malate <=> Fumarate + H2O (R01082, EC 4.2.1.2). Catalysed by fumarate hydratase, class II: Murru_2989.
6) Fumarate <=> Succinate. Quinone + Succinate <=> Hydroquinone + Fumarate (R02164, EC 1.3.5.1). Catalysed by succinate dehydrogenase flavoprotein subunit: Murru_1445; succinate dehydrogenase iron-sulfur subunit: Murru_1443; succinate dehydrogenase cytochrome b subunit: Murru_1446.
7) Succinate => Succinyl-CoA. ATP + Succinate + CoA <=> ADP + Orthophosphate + Succinyl-CoA (R00405, EC 6.2.1.5). Catalysed by succinyl-CoA synthetase alpha subunit: Murru_3108; succinyl-CoA synthetase beta subunit: Murru_0353.
8) Succinyl-CoA => 2-Oxoglutarate. Reaction R01197. No gene is listed for this step.
9) 2-Oxoglutarate => Isocitrate. Isocitrate + NADP+ <=> 2-Oxoglutarate + CO2 + NADPH + H+ (R00267, EC 1.1.1.42). Catalysed by isocitrate dehydrogenase: Murru_0014.
10) Isocitrate => cis-Aconitate. Isocitrate <=> cis-Aconitate + H2O (R01900, EC 4.2.1.3). Catalysed by aconitate hydratase A / 2-methylisocitrate dehydratase: Murru_2220, Murru_2634.
11) cis-Aconitate => Citrate. Citrate <=> cis-Aconitate + H2O (R01325, EC 4.2.1.3). Catalysed by aconitate hydratase A / 2-methylisocitrate dehydratase: Murru_2220, Murru_2634.
12) Citrate => (3S)-Citryl-CoA. Reaction R01322. No gene is listed for this step.
13) (3S)-Citryl-CoA => Oxaloacetate + Acetyl-CoA. Reaction R00354. No gene is listed for this step.

Further reactions:
Acetyl-CoA => Malonyl-CoA. ATP + Acetyl-CoA + HCO3- <=> ADP + Orthophosphate + Malonyl-CoA (R00742, EC 6.4.1.2). Catalysed by acetyl-CoA carboxylase, biotin carboxylase subunit: Murru_1268; acetyl-CoA carboxylase biotin carboxyl carrier protein: Murru_1267.
(S)-Methylmalonyl-CoA => (R)-Methylmalonyl-CoA. (R)-Methylmalonyl-CoA <=> (S)-Methylmalonyl-CoA (R02765, EC 5.1.99.1). Catalysed by methylmalonyl-CoA/ethylmalonyl-CoA epimerase: Murru_1290.
(R)-Methylmalonyl-CoA <=> Succinyl-CoA (R00833, EC 5.4.99.2). Catalysed by methylmalonyl-CoA mutase: Murru_0248, Murru_0249.
Acetoacetyl-CoA => Acetyl-CoA. 2 Acetyl-CoA <=> CoA + Acetoacetyl-CoA (R00238, EC 2.3.1.9). Catalysed by acetyl-CoA C-acetyltransferase: Murru_2454.
Formate + Tetrahydrofolate => 10-Formyltetrahydrofolate. Tetrahydrofolate + Formate + ATP <=> ADP + Orthophosphate + 10-Formyltetrahydrofolate (R00943, EC 6.3.4.3). Catalysed by formate--tetrahydrofolate ligase: Murru_1093.
10-Formyltetrahydrofolate => 5,10-Methenyltetrahydrofolate. 5,10-Methenyltetrahydrofolate + H2O <=> 10-Formyltetrahydrofolate + H+ (R01655, EC 3.5.4.9). Catalysed by methylenetetrahydrofolate dehydrogenase (NADP+) / methenyltetrahydrofolate cyclohydrolase: Murru_0633.
5,10-Methenyltetrahydrofolate => 5,10-Methylenetetrahydrofolate. 5,10-Methylenetetrahydrofolate + NADP+ <=> 5,10-Methenyltetrahydrofolate + NADPH (R01220, EC 1.5.1.5). Catalysed by methylenetetrahydrofolate dehydrogenase (NADP+) / methenyltetrahydrofolate cyclohydrolase: Murru_0633.
5,10-Methylenetetrahydrofolate => 5-Methyltetrahydrofolate. 5-Methyltetrahydrofolate + NAD+ <=> 5,10-Methylenetetrahydrofolate + NADH + H+ (R07168, EC 1.5.1.54). Catalysed by methylenetetrahydrofolate reductase (NADH): Murru_1968.
Acetate => Acetyl-CoA. ATP + Acetate + CoA <=> AMP + Diphosphate + Acetyl-CoA (R00235, EC 6.2.1.1). Catalysed by acetyl-CoA synthetase: Murru_2926.

Other genes on the map:
Murru_2244: Acetyl-coenzyme
Murru_2039: Acetyl-coenzyme

The pathway described above: Carbon fixation pathways in prokaryotes - Allomuricauda ruestringensis
KEGG pathway mrs00720
Class: Metabolism > Energy metabolism

Carbon fixation is an important pathway for autotrophs living in various environments. Plants and cyanobacteria fix CO2 as organic compounds using solar energy mainly by the reductive pentose phosphate cycle (also called Calvin cycle, Calvin-Benson cycle, or Calvin-Benson-Bassham cycle). There are, at least, five additional carbon fixation pathways known to exist in autotrophic bacteria and archaea, which differ in reducing compounds, energy source, and oxygen sensitivity of enzymes. (i) The reductive citric acid cycle (Arnon-Buchanan cycle) is found in microaerophiles and anaerobes, such as green sulfur bacteria. In one complete turn of this cycle, four molecules of CO2 are fixed by the enzymes that are sensitive to oxygen, resulting in the production of one molecule of oxaloacetate, which is itself an intermediate of the cycle. (ii) The reductive acetyl-CoA pathway (Wood-Ljungdahl pathway) is found in strictly anaerobic bacteria and archaea (Proteobacteria, Planctomycetes, Spirochaetes, and Euryarchaeota), some of which are methane-forming. A bifunctional enzyme, carbon monoxide dehydrogenase/acetyl-CoA synthase, catalyzes the reactions from CO2 to CO and from CO2 to a methyl group, and then to generate acetyl-CoA. (iii) The 3-hydroxypropionate bicycle is found in some green non-sulphur bacteria of the family Chloroflexaceae. In one complete turn of this bicycle, three molecules of bicarbonate are converted into one molecule of pyruvate. In addition, this bicycle provides the secondary benefit of useful intermediates for biosynthesis: acetyl-CoA, glyoxylate, and succinyl-CoA. (iv) The hydroxypropionate-hydroxybutyrate cycle is found in aerobic Crenarchaeota, Acidianus, Metallosphaera, and Sulfolobales. Some of the intermediates and the carboxylation reactions are the same as in the 3-hydroxypropionate bicycle. One complete turn of this cycle generates two molecules of acetyl-CoA, one of which is reutilized in the the cycle and the other is removed for cell material biosynthesis. (v) The dicarboxylate-hydroxybutyrate cycle was named after its intermediates: succinate (a kind of dicarboxylate) and hydroxybutyrate. This cycle has been found only in Ignicoccus hospitals, a strictly anaerobic hyperthermophilic archaea. Recent genome study suggests that this cycle may exist in Desulfurococcales (to which Ignicoccus belongs) and Thermoproteales (a taxon close to the origin of archaea). The first half of the cycle, from acetyl-CoA to succinate-CoA, corresponds to the reductive citric acid cycle and the latter half of the cycle, from succinate-CoA to two molecules of acetyl-CoA, corresponds to the hydroxypropionate-hydroxybutyrate cycle.
